Vitamin B6 metabolism - Corynebacterium freiburgense
KEGG pathway cfg00750
Organism: Corynebacterium freiburgense (Prokaryotes > Bacteria > Actinomycetota > Corynebacterium)
The steps and any description are KEGG's general ones. This genome's genes are matched to them by orthology.
Class: Metabolism > Metabolism of cofactors and vitamins

Reactions:
  2-Oxo-3-hydroxy-4-phosphobutanoate <=> O-Phospho-4-hydroxy-L-threonine. O-Phospho-4-hydroxy-L-threonine + 2-Oxoglutarate <=> 2-Oxo-3-hydroxy-4-phosphobutanoate + L-Glutamate (R05085, EC 2.6.1.52). Catalysed by phosphoserine aminotransferase: serC (CFREI_03625).
  D-Ribose 5-phosphate + D-Glyceraldehyde 3-phosphate + L-Glutamine => Pyridoxal phosphate. D-Ribose 5-phosphate + D-Glyceraldehyde 3-phosphate + L-Glutamine <=> Pyridoxal phosphate + L-Glutamate + 3 H2O + Orthophosphate (R10089, EC 4.3.3.6). Catalysed by pyridoxal 5'-phosphate synthase pdxS subunit: pdxS (CFREI_07735); pyridoxal 5'-phosphate synthase pdxT subunit: pdxT (CFREI_07715).
  O-Phospho-4-hydroxy-L-threonine => 4-Hydroxy-L-threonine. O-Phospho-4-hydroxy-L-threonine + H2O <=> 4-Hydroxy-L-threonine + Orthophosphate (R05086, EC 4.2.3.1). Catalysed by threonine synthase: thrC (CFREI_00130).

Modules complete in this genome:
  Pyridoxal phosphate biosynthesis, R5P + glyceraldehyde-3P + glutamine => pyridoxal-P (M00916)
